# Cell wall organisation > cutin and suberin > cuticular lipid formation > alkane-forming pathway > CER1-CER3 alkane-forming complex > electron supply module > electron shuttle hemoprotein (Cyt-b5)

Organism: Arabidopsis thaliana
Source: MapMan bin assignment (MapMan store resource 532)

Genes assigned to this bin (5):
- CB5-E (cytochrome B5 isoform E)
- CB5-B (cytochrome B5 isoform B)
- CB5-D (cytochrome B5 isoform D)
- CB5-C (cytochrome B5 isoform C)
- CB5-A (cytochrome B5 isoform A)

Identifier: 21.9.1.7.1.3.2
Parent bin: Cell wall organisation > cutin and suberin > cuticular lipid formation > alkane-forming pathway > CER1-CER3 alkane-forming complex > electron supply module
